Polyprenyl Metabolism in Agrococcus casei LMG 22410
Subsystem of EMBL GEMs Agrococcus casei LMG 22410, a genome-scale metabolic model of Agrococcus casei LMG 22410. It holds 4 reactions and 1 gene.
The model file names no subsystems; reactions are grouped by the subsystem or pathway that their identifiers have in BiGG, VMH, KEGG or MetaCyc, so a group may be only a fragment of its pathway.

- Farnesyl diphosphate + 7 Isopentenyl diphosphate -> 7 Diphosphate + (E,E,E,E,E,E,E,Z,Z) Decaprenyl diphosphate in the cytosol. DCPDPS, no gene assigned.
- Isopentenyl diphosphate + (E,E,E,E,E,E,E,Z,Z) Decaprenyl diphosphate -> Diphosphate + Undecaprenyl diphosphate in the cytosol. UDPDPS2, encoded by CZ674_RS08945.
- Farnesyl diphosphate + 7 Isopentenyl diphosphate -> 7 Diphosphate + All trans Decaprenyl diphosphate in the cytosol. Decaprenyl synthase (EC 2.5.1.91), no gene assigned.
- Isopentenyl diphosphate + All trans Decaprenyl diphosphate -> Diphosphate + Undecaprenyl diphosphate in the cytosol. Undecaprenyl-diphosphate synthase, encoded by CZ674_RS08945.